Sec pathway in endosymbiont of unidentified scaly snail isolate Monju

Genome GCF_000801295.1 (Gammaproteobacteria); 8 of 9 orthologous groups present.

- SecA, Preprotein translocase subunit SecA (COG0653): EBS_RS02285 (WP_043107112.1, 925 aa), EBS_RS12630 (WP_052199184.1, 825 aa)
- SecB, Preprotein translocase subunit SecB (COG1952): EBS_RS00295 (WP_043106772.1, 154 aa)
- SecE, Preprotein translocase subunit SecE (COG0690): EBS_RS00905 (WP_043106871.1, 125 aa)
- SecG, Protein translocase subunit SecG (COG1314): EBS_RS07835 (WP_052199411.1, 142 aa)
- SecY, Preprotein translocase subunit SecY (COG0201): EBS_RS01070 (WP_043106906.1, 445 aa)
- Srp, Signal recognition particle GTPase Srp/Ffh (COG0541): EBS_RS09645 (WP_043108465.1, 457 aa)
- FtsY, Signal recognition particle GTPase FtsY (COG0552): EBS_RS01420 (WP_043106970.1, 330 aa)
- YidC, Membrane protein insertase Oxa1/YidC/SpoIIIJ (COG0706): EBS_RS12555 (WP_043108979.1, 542 aa)
Not found in this genome: Oxa1 (COG1422)
